Cell cycle organisation > mitosis and meiosis > sister chromatid separation > spindle assembly checkpoint machinery > checkpoint protein (TANMEI)
Actinidia chinensis, MapMan bin assignment (PLAZA 5.0)

Identifier: 13.3.4.5.7
Parent bin: Cell cycle organisation > mitosis and meiosis > sister chromatid separation > spindle assembly checkpoint machinery

Genes assigned to this bin (2):
- Actinidia37976
- Actinidia29793
